gw1.1.958.1 targets
Ostreococcus sp, PlantRegMap

Method: promoter scan with the factor's binding motif, no further support

Genes with the motif in their promoter (549):
fgenesh1_pm.chr_14_#_71, gw1.6.1535.1, e_gw1.1.981.1, fgenesh1_pm.chr_1_#_103, e_gw1.13.489.1, EuGene.0700010104, gw1.2.388.1, fgenesh1_pm.chr_14_#_251, fgenesh1_pm.chr_7_#_44, EuGene.0600010102, fgenesh1_pg.chr_4_#_44, e_gw1.8.667.1, e_gw1.9.1147.1, fgenesh1_pm.chr_1_#_209, fgenesh1_pm.chr_4_#_220, e_gw1.1.1180.1, e_gw1.9.1031.1, gw1.14.712.1, fgenesh1_pm.chr_12_#_178, fgenesh1_pm.chr_9_#_234, e_gw1.12.276.1, EuGene.0100010608, fgenesh1_pm.chr_9_#_469, EuGene.2000010079, e_gw1.7.459.1,
EuGene.0500010335, fgenesh1_pm.chr_4_#_357, fgenesh1_pm.chr_8_#_206, e_gw1.13.706.1, fgenesh1_pm.chr_7_#_7, e_gw1.12.212.1, e_gw1.3.147.1, fgenesh1_pg.chr_7_#_286, EuGene.1700010010, gw1.5.593.1, fgenesh1_pm.chr_9_#_3, e_gw1.9.279.1, e_gw1.5.999.1, EuGene.1600010271, e_gw1.5.841.1, fgenesh1_pg.chr_20_#_187, e_gw1.13.359.1, gw1.6.804.1, gw1.19.70.1, e_gw1.3.533.1, e_gw1.11.690.1, gw1.1.104.1, e_gw1.3.570.1, e_gw1.7.987.1, EuGene.0900010185,
EuGene.0500010438, e_gw1.17.277.1, e_gw1.4.887.1, e_gw1.5.956.1, EuGene.0400010060, EuGene.1900010127, EuGene.1100010223, gw1.6.720.1, e_gw1.1.127.1, e_gw1.6.1348.1, e_gw1.11.205.1, fgenesh1_pm.chr_3_#_220, e_gw1.12.416.1, gw1.6.605.1, gw1.3.569.1, fgenesh1_pm.chr_15_#_23, fgenesh1_pm.chr_16_#_51, e_gw1.5.928.1, gw1.5.1118.1, e_gw1.16.291.1, fgenesh1_pm.chr_5_#_169, e_gw1.20.493.1, fgenesh1_pm.chr_7_#_284, EuGene.0200010472, gw1.10.154.1,
e_gw1.14.107.1, e_gw1.8.776.1, e_gw1.15.139.1, e_gw1.5.648.1, EuGene.0400010237, fgenesh1_pm.chr_6_#_463, fgenesh1_pm.chr_16_#_129, e_gw1.1.563.1, fgenesh1_pm.chr_6_#_112, fgenesh1_pm.chr_1_#_211, fgenesh1_pm.chr_12_#_52, gw1.13.724.1, EuGene.0100010483, EuGene.0900010084, e_gw1.4.886.1, gw1.4.932.1, EuGene.0100010023, e_gw1.14.487.1, EuGene.1100010034, e_gw1.4.1113.1, EuGene.0100010351, e_gw1.7.71.1, gw1.5.566.1, EuGene.0100010498, e_gw1.16.82.1,
e_gw1.19.131.1, e_gw1.13.339.1, EuGene.1600010258, e_gw1.12.614.1, e_gw1.17.439.1, gw1.11.64.1, gw1.20.548.1, e_gw1.8.548.1, EuGene.0200010423, e_gw1.11.12.1, e_gw1.1.665.1, fgenesh1_kg.chr_1_#_77_#_CBPU_CBPX_CBPY_333_1, fgenesh1_pg.chr_12_#_21, fgenesh1_pm.chr_6_#_267, e_gw1.9.1385.1, EuGene.1200010386, EuGene.0500010198, e_gw1.1.848.1, gw1.8.711.1, EuGene.0100010648, EuGene.0300010007, e_gw1.1.363.1, EuGene.0700010449, fgenesh1_pm.chr_5_#_381, e_gw1.6.1350.1,
e_gw1.7.623.1, EuGene.1600010097, EuGene.0400010245, fgenesh1_pm.chr_1_#_294, gw1.15.112.1, e_gw1.1.80.1, e_gw1.9.57.1, gw1.1.1045.1, gw1.8.732.1, e_gw1.11.627.1, gw1.2.982.1, e_gw1.7.456.1, e_gw1.12.78.1, EuGene.1900010122, fgenesh1_pg.chr_6_#_19, e_gw1.11.943.1, e_gw1.4.924.1, e_gw1.6.628.1, fgenesh1_pm.chr_14_#_70, e_gw1.5.1126.1, e_gw1.16.268.1, e_gw1.16.482.1, gw1.11.816.1, gw1.12.852.1, gw1.1.863.1,
e_gw1.10.471.1, e_gw1.12.207.1, e_gw1.17.350.1, e_gw1.9.1369.1, e_gw1.7.755.1, gw1.6.1594.1, gw1.1.9.1, fgenesh1_pg.chr_6_#_159, e_gw1.13.658.1, fgenesh1_kg.chr_7_#_3_#_CBPU_CBPX_CBPY_1001_1, fgenesh1_kg.chr_2_#_14_#_CBPU_CBPX_CBPY_0_0_CBPY1861.b1, EuGene.1000010214, EuGene.1200010053, fgenesh1_pg.chr_12_#_248, e_gw1.12.259.1, EuGene.0600010145, EuGene.1000010234, EuGene.2000010127, e_gw1.17.35.1, e_gw1.11.169.1, gw1.1.860.1, EuGene.1300010235, fgenesh1_pm.chr_2_#_32, fgenesh1_pg.chr_2_#_221, e_gw1.13.614.1,
EuGene.0100010527, gw1.4.550.1, EuGene.0400010184, EuGene.0100010662, e_gw1.13.215.1, gw1.8.685.1, gw1.4.565.1, e_gw1.7.788.1, EuGene.2000010102, e_gw1.12.727.1, EuGene.0900010502, fgenesh1_pm.chr_10_#_68, gw1.6.282.1, fgenesh1_pm.chr_9_#_171, e_gw1.16.306.1, e_gw1.16.371.1, e_gw1.20.644.1, fgenesh1_pm.chr_11_#_275, fgenesh1_kg.chr_9_#_74_#_CBPU_CBPX_CBPY_921_1, e_gw1.1.412.1, gw1.9.574.1, EuGene.0400010315, gw1.8.817.1, fgenesh1_pm.chr_13_#_110, EuGene.2000010241,
e_gw1.11.554.1, fgenesh1_pm.chr_20_#_7, EuGene.1900010077, e_gw1.4.199.1, e_gw1.1.485.1, fgenesh1_pm.chr_8_#_51, e_gw1.16.461.1, e_gw1.16.339.1, EuGene.1500010100, fgenesh1_kg.chr_2_#_128_#_CBPU_CBPX_CBPY_314_1, EuGene.0100010629, e_gw1.2.494.1, e_gw1.13.73.1, e_gw1.6.259.1, e_gw1.2.998.1, e_gw1.6.519.1, EuGene.0300010006, gw1.13.239.1, EuGene.0600010042, e_gw1.6.95.1, e_gw1.1.51.1, gw1.1.958.1, e_gw1.9.453.1, EuGene.0900010394, e_gw1.3.436.1,
fgenesh1_pm.chr_3_#_221, EuGene.1000010025, e_gw1.2.838.1, EuGene.0100010676, EuGene.1900010020, e_gw1.11.672.1, fgenesh1_pg.chr_8_#_166, fgenesh1_pg.chr_16_#_55, e_gw1.8.261.1, fgenesh1_pm.chr_11_#_227, e_gw1.2.91.1, fgenesh1_pm.chr_5_#_360, e_gw1.9.1290.1, fgenesh1_pm.chr_7_#_95, EuGene.0700010482, e_gw1.13.176.1, e_gw1.7.1010.1, fgenesh1_pm.chr_16_#_18, EuGene.1100010024, gw1.4.1212.1, e_gw1.3.161.1, fgenesh1_pm.chr_9_#_36, e_gw1.10.296.1, fgenesh1_kg.chr_1_#_32_#_CBPU_CBPX_CBPY_635_1, e_gw1.6.1623.1,
e_gw1.1.1281.1, e_gw1.3.511.1, fgenesh1_pm.chr_14_#_101, e_gw1.11.805.1, EuGene.0800010117, gw1.4.1188.1, fgenesh1_pm.chr_13_#_196, EuGene.0900010361, gw1.20.361.1, fgenesh1_pm.chr_5_#_341, fgenesh1_pm.chr_1_#_484, fgenesh1_pm.chr_13_#_236, gw1.20.745.1, e_gw1.16.599.1, EuGene.0300010297, e_gw1.3.187.1, fgenesh1_pm.chr_6_#_544, e_gw1.2.663.1, fgenesh1_pm.chr_7_#_141, gw1.17.347.1, e_gw1.12.115.1, EuGene.1700010104, fgenesh1_pm.chr_11_#_287, EuGene.2000010043, e_gw1.20.148.1,
fgenesh1_pm.chr_14_#_200, fgenesh1_pm.chr_20_#_127, EuGene.0700010494, fgenesh1_pm.chr_7_#_374, EuGene.0100010537, fgenesh1_pg.chr_12_#_149, e_gw1.10.424.1, e_gw1.14.65.1, fgenesh1_pm.chr_4_#_94, e_gw1.10.86.1, gw1.5.811.1, EuGene.2000010246, fgenesh1_pm.chr_5_#_393, fgenesh1_pm.chr_1_#_442, e_gw1.6.1281.1, gw1.4.450.1, gw1.20.718.1, EuGene.0900010363, EuGene.1600010254, e_gw1.20.711.1, fgenesh1_pm.chr_10_#_102, e_gw1.17.484.1, gw1.16.527.1, e_gw1.1.1290.1, gw1.20.690.1,
gw1.20.342.1, e_gw1.17.4.1, EuGene.0400010271, fgenesh1_pm.chr_17_#_163, e_gw1.13.567.1, gw1.20.524.1, e_gw1.5.788.1, EuGene.0900010085, e_gw1.6.1376.1, fgenesh1_pm.chr_6_#_258, EuGene.1100010166, fgenesh1_kg.chr_14_#_18_#_CBPU_CBPX_CBPY_311_1, gw1.9.1170.1, fgenesh1_pm.chr_5_#_83, EuGene.0400010287, e_gw1.19.5.1, fgenesh1_pm.chr_3_#_10, gw1.4.686.1, gw1.4.1125.1, gw1.20.47.1, EuGene.0400010272, gw1.19.22.1, e_gw1.8.127.1, e_gw1.15.194.1, fgenesh1_pm.chr_6_#_455,
e_gw1.6.955.1, e_gw1.7.852.1, e_gw1.11.848.1, fgenesh1_pm.chr_16_#_31, e_gw1.12.493.1, e_gw1.15.34.1, EuGene.0500010048, gw1.12.389.1, gw1.5.1037.1, e_gw1.6.1445.1, e_gw1.2.9.1, fgenesh1_pm.chr_17_#_187, gw1.2.908.1, EuGene.0600010662, EuGene.1000010139, fgenesh1_kg.chr_1_#_85_#_CBPU_CBPX_CBPY_178_1, fgenesh1_kg.chr_5_#_68_#_CBPU_CBPX_CBPY_1582_1, fgenesh1_pm.chr_4_#_22, fgenesh1_pm.chr_13_#_57, e_gw1.16.283.1, gw1.9.1332.1, gw1.16.384.1, e_gw1.7.794.1, EuGene.1000010100, gw1.12.17.1,
e_gw1.12.821.1, gw1.11.456.1, fgenesh1_pm.chr_8_#_210, fgenesh1_pm.chr_4_#_136, fgenesh1_pm.chr_9_#_465, gw1.4.661.1, e_gw1.11.926.1, fgenesh1_pm.chr_14_#_160, e_gw1.8.487.1, e_gw1.17.38.1, e_gw1.20.220.1, EuGene.0600010335, EuGene.0800010225, gw1.1.1134.1, EuGene.1200010374, e_gw1.11.186.1, e_gw1.5.896.1, fgenesh1_pm.chr_2_#_330, fgenesh1_pg.chr_13_#_20, e_gw1.7.969.1, EuGene.0500010064, e_gw1.20.33.1, gw1.12.67.1, fgenesh1_pm.chr_5_#_121, gw1.12.736.1,
e_gw1.19.42.1, EuGene.0600010370, gw1.20.550.1, e_gw1.7.799.1, fgenesh1_pg.chr_17_#_40, EuGene.0500010316, e_gw1.12.479.1, fgenesh1_pm.chr_11_#_206, fgenesh1_pg.chr_7_#_107, e_gw1.8.575.1, fgenesh1_pg.chr_15_#_14, e_gw1.6.183.1, fgenesh1_pm.chr_5_#_142, gw1.17.132.1, EuGene.0400010316, EuGene.0500010112, fgenesh1_pm.chr_12_#_19, fgenesh1_pm.chr_8_#_155, e_gw1.1.1018.1, gw1.6.815.1, e_gw1.11.792.1, gw1.20.743.1, e_gw1.4.805.1, fgenesh1_pm.chr_2_#_258, fgenesh1_pm.chr_2_#_286,
fgenesh1_pm.chr_15_#_13, fgenesh1_pm.chr_1_#_451, fgenesh1_pm.chr_12_#_128, fgenesh1_kg.chr_13_#_30_#_CBPU_CBPX_CBPY_233_1, e_gw1.10.282.1, e_gw1.13.514.1, EuGene.0500010338, fgenesh1_pm.chr_19_#_71, e_gw1.5.162.1, e_gw1.7.493.1, gw1.1.477.1, e_gw1.1.1311.1, fgenesh1_pm.chr_7_#_203, fgenesh1_pm.chr_8_#_266, e_gw1.9.98.1, e_gw1.10.487.1, fgenesh1_kg.chr_7_#_2_#_CBPU_CBPX_CBPY_1834_0_CBPX1298.g1, EuGene.0100010195, EuGene.1600010010, gw1.9.721.1, gw1.11.699.1, EuGene.0100010524, e_gw1.16.43.1, fgenesh1_pm.chr_6_#_164, e_gw1.9.62.1,
e_gw1.14.70.1, fgenesh1_pm.chr_9_#_68, fgenesh1_pm.chr_14_#_138, fgenesh1_pm.chr_13_#_146, fgenesh1_pm.chr_6_#_163, fgenesh1_pm.chr_6_#_372, fgenesh1_pm.chr_8_#_89, e_gw1.11.831.1, e_gw1.11.724.1, gw1.1.783.1, e_gw1.13.142.1, fgenesh1_pm.chr_8_#_81, fgenesh1_pm.chr_7_#_125, e_gw1.12.224.1, e_gw1.17.519.1, fgenesh1_pm.chr_9_#_182, fgenesh1_pm.chr_2_#_17, fgenesh1_pg.chr_1_#_65, fgenesh1_pm.chr_8_#_54, e_gw1.4.1017.1, e_gw1.7.699.1, e_gw1.2.937.1, fgenesh1_pm.chr_4_#_82, fgenesh1_pg.chr_3_#_107, gw1.13.678.1,
EuGene.0200010201, EuGene.0500010098, EuGene.0900010446, e_gw1.16.515.1, e_gw1.20.638.1, EuGene.0100010618, gw1.6.1672.1, fgenesh1_pm.chr_3_#_56, e_gw1.13.344.1, e_gw1.6.255.1, EuGene.0500010187, EuGene.0400010390, e_gw1.6.1591.1, e_gw1.16.4.1, e_gw1.5.249.1, fgenesh1_pm.chr_4_#_185, gw1.13.716.1, fgenesh1_pg.chr_6_#_219, EuGene.0100010691, e_gw1.1.1348.1, fgenesh1_pm.chr_6_#_384, e_gw1.6.744.1, gw1.6.894.1, e_gw1.17.629.1, gw1.14.382.1,
EuGene.1700010095, fgenesh1_pg.chr_5_#_206, e_gw1.13.414.1, e_gw1.19.62.1, e_gw1.1.656.1, fgenesh1_pm.chr_9_#_37, e_gw1.6.1512.1, gw1.9.1349.1, e_gw1.1.1135.1, e_gw1.9.77.1, EuGene.2000010240, fgenesh1_kg.chr_19_#_16_#_CBPU_CBPX_CBPY_640_1, gw1.16.479.1, e_gw1.11.220.1, EuGene.0400010132, e_gw1.4.941.1, e_gw1.7.1046.1, EuGene.0400010439, e_gw1.13.703.1, e_gw1.3.98.1, EuGene.0700010405, e_gw1.20.662.1, EuGene.1100010241, e_gw1.7.106.1, fgenesh1_pg.chr_1_#_430,
EuGene.0800010212, e_gw1.4.1168.1, e_gw1.16.172.1, EuGene.0700010493, EuGene.0600010598, EuGene.0500010254, fgenesh1_pm.chr_11_#_161, gw1.14.74.1, fgenesh1_pg.chr_20_#_62, e_gw1.1.1395.1, EuGene.1100010261, EuGene.0700010260, fgenesh1_pm.chr_20_#_35, fgenesh1_pm.chr_4_#_329, fgenesh1_pm.chr_16_#_101, e_gw1.5.2.1, fgenesh1_kg.chr_7_#_79_#_CBPU_CBPX_CBPY_1087_1, fgenesh1_pm.chr_17_#_22, fgenesh1_pm.chr_4_#_168, e_gw1.7.210.1, e_gw1.13.731.1, e_gw1.6.729.1, fgenesh1_pg.chr_6_#_45, EuGene.0700010408, fgenesh1_pm.chr_1_#_212,
gw1.8.696.1, gw1.16.51.1, gw1.14.218.1, e_gw1.16.522.1, e_gw1.7.535.1, e_gw1.5.117.1, gw1.4.1052.1, fgenesh1_kg.chr_9_#_27_#_CBPU_CBPX_CBPY_954_1, e_gw1.19.96.1, e_gw1.1.1131.1, EuGene.0500010229, e_gw1.8.814.1, e_gw1.10.269.1, EuGene.0900010619, e_gw1.12.234.1, e_gw1.9.654.1, EuGene.0700010169, EuGene.0100010647, e_gw1.10.565.1, fgenesh1_kg.chr_4_#_48_#_CBPU_CBPX_CBPY_783_1, e_gw1.20.673.1, EuGene.0200010144, e_gw1.13.82.1, EuGene.0600010748
